Tetrahydrofolate interconversion in Trichococcus palustris

Class: One-carbon metabolism. Proteins placed by automatic annotation (unreviewed entries).

Member: glycine hydroxymethyltransferase (EC 2.1.2.1). Genes: glyA (Tpal_195, A0A143Y748)
  (6R)-5,10-methylene-5,6,7,8-tetrahydrofolate + glycine + H2O = (6S)-5,6,7,8-tetrahydrofolate + L-serine [RHEA:15481]
Member: methylenetetrahydrofolate reductase (NADH) (EC 1.5.1.54); methylenetetrahydrofolate reductase [NAD(P)H] (EC 1.5.1.20). Genes: Tpal_1158 (A0A143YIB0), Tpal_1202 (A0A143YJB7)
  (6S)-5-methyl-5,6,7,8-tetrahydrofolate + NAD(+) = (6R)-5,10-methylene-5,6,7,8-tetrahydrofolate + NADH + H(+) [RHEA:19821]
Member: formate--tetrahydrofolate ligase (EC 6.3.4.3). Genes: fhs (Tpal_565, A0A143Y930)
  (6S)-5,6,7,8-tetrahydrofolate + formate + ATP = (6R)-10-formyltetrahydrofolate + ADP + phosphate [RHEA:20221]
Member: methenyltetrahydrofolate cyclohydrolase (EC 3.5.4.9); methylenetetrahydrofolate dehydrogenase (NADP(+)) (EC 1.5.1.5). Genes: folD (Tpal_899, A0A143YCH2)
  (6R)-5,10-methenyltetrahydrofolate + H2O = (6R)-10-formyltetrahydrofolate + H(+) [RHEA:23700]
  (6R)-5,10-methylene-5,6,7,8-tetrahydrofolate + NADP(+) = (6R)-5,10-methenyltetrahydrofolate + NADPH [RHEA:22812]
